A KEGG organism pathway
Organism: Pseudomonas muyukensis (Prokaryotes > Bacteria > other Gammaproteobacteria > Pseudomonas)
The steps and any description are KEGG's general ones. This genome's genes are matched to them by orthology.

Reaction sequence 1 (genes listed for only part of it):
1. Acetyl-CoA <=> Acetoacetyl-CoA. 2 Acetyl-CoA <=> CoA + Acetoacetyl-CoA (R00238, EC 2.3.1.9). Catalysed by acetyl-CoA C-acetyltransferase: KSS95_14140, KSS95_16165, KSS95_19085, KSS95_06095, KSS95_07085.
2. Acetoacetyl-CoA + Acetyl-CoA => (S)-3-Hydroxy-3-methylglutaryl-CoA. Reaction R01978. No gene is listed for this step.
3. (S)-3-Hydroxy-3-methylglutaryl-CoA => Acetoacetate + Acetyl-CoA. (S)-3-Hydroxy-3-methylglutaryl-CoA <=> Acetyl-CoA + Acetoacetate (R01360, EC 4.1.3.4). Catalysed by hydroxymethylglutaryl-CoA lyase: KSS95_14725.
4. Acetoacetate <=> (R)-3-Hydroxybutanoate. (R)-3-Hydroxybutanoate + NAD+ <=> Acetoacetate + NADH + H+ (R01361, EC 1.1.1.30). Catalysed by 3-hydroxybutyrate dehydrogenase: hbdH (KSS95_15910).
5. From the product of step 3: Acetoacetate => Acetone. Reaction R01366. No gene is listed for this step.

Further reactions:
4-Aminobutanoate <=> Succinate semialdehyde. 4-Aminobutanoate + 2-Oxoglutarate <=> Succinate semialdehyde + L-Glutamate (R01648, EC 2.6.1.19). Catalysed by 5-aminovalerate/4-aminobutyrate aminotransferase: gabT (KSS95_02200).
Succinate semialdehyde => Succinate. Succinate semialdehyde + NAD+ + H2O <=> Succinate + NADH + H+ (R00713, EC 1.2.1.16, 1.2.1.24). Catalysed by succinate-semialdehyde dehydrogenase / glutarate-semialdehyde dehydrogenase: gabD (KSS95_02205); succinate-semialdehyde dehydrogenase: KSS95_14870.
Succinate semialdehyde => Succinate. Succinate semialdehyde + NADP+ + H2O <=> Succinate + NADPH + H+ (R00714, EC 1.2.1.16, 1.2.1.79). Catalysed by succinate-semialdehyde dehydrogenase / glutarate-semialdehyde dehydrogenase: gabD; succinate-semialdehyde dehydrogenase: KSS95_14870.
Acetoacetate <=> Acetoacetyl-CoA. Succinyl-CoA + Acetoacetate <=> Succinate + Acetoacetyl-CoA (R00410, EC 2.8.3.5). Catalysed by 3-oxoacid CoA-transferase subunit A: KSS95_17185; 3-oxoacid CoA-transferase subunit B: KSS95_17180.
Acetoacetate => Acetoacetyl-CoA. ATP + Acetoacetate + CoA <=> AMP + Diphosphate + Acetoacetyl-CoA (R01357, EC 6.2.1.16). Catalysed by acetoacetyl-CoA synthetase: KSS95_15915.
Succinate <=> Fumarate. Quinone + Succinate <=> Hydroquinone + Fumarate (R02164, EC 1.3.5.1). Catalysed by succinate dehydrogenase flavoprotein subunit: sdhA (KSS95_19445); succinate dehydrogenase iron-sulfur subunit: KSS95_19440; succinate dehydrogenase cytochrome b subunit: sdhC (KSS95_19455); succinate dehydrogenase membrane anchor subunit: sdhD (KSS95_19450).
Pyruvate => (S)-2-Acetolactate. (S)-2-Acetolactate + CO2 <=> 2 Pyruvate (R00226, EC 2.2.1.6). Catalysed by acetolactate synthase I/II/III large subunit: KSS95_08215, KSS95_09065, KSS95_06710; acetolactate synthase I/III small subunit: ilvN (KSS95_06715).
Diacetyl => (S)-Acetoin. Diacetyl + NADH + H+ <=> (S)-Acetoin + NAD+ (R09078, EC 1.1.1.304). Catalysed by meso-butanediol dehydrogenase / (S,S)-butanediol dehydrogenase / diacetyl reductase: KSS95_15540.
(S)-Acetoin <=> (S,S)-Butane-2,3-diol. (S,S)-Butane-2,3-diol + NAD+ <=> (S)-Acetoin + NADH + H+ (R03707, EC 1.1.1.76). Catalysed by meso-butanediol dehydrogenase / (S,S)-butanediol dehydrogenase / diacetyl reductase: KSS95_15540.
Butanal => Butanoyl-CoA. Butanal + CoA + NAD+ <=> Butanoyl-CoA + NADH + H+ (R01172, EC 1.2.1.10). Catalysed by acetaldehyde dehydrogenase: KSS95_17245.
Butanoyl-CoA => Crotonoyl-CoA. Butanoyl-CoA + FAD <=> FADH2 + Crotonoyl-CoA (R01175, EC 1.3.8.1). Catalysed by butyryl-CoA dehydrogenase: KSS95_19080.
Crotonoyl-CoA => Butanoyl-CoA. Butanoyl-CoA + NAD+ <=> Crotonoyl-CoA + NADH + H+ (R01171, EC 1.3.1.44). Catalysed by enoyl-[acyl-carrier protein] reductase / trans-2-enoyl-CoA reductase (NAD+): KSS95_07125.
Crotonoyl-CoA <=> (S)-3-Hydroxybutanoyl-CoA. (S)-3-Hydroxybutanoyl-CoA <=> Crotonoyl-CoA + H2O (R03026, EC 4.2.1.17). Catalysed by enoyl-CoA hydratase: KSS95_19075; 3-hydroxyacyl-CoA dehydrogenase / enoyl-CoA hydratase / 3-hydroxybutyryl-CoA epimerase / enoyl-CoA isomerase: fadB (KSS95_11350).
(S)-3-Hydroxybutanoyl-CoA <=> Acetoacetyl-CoA. (S)-3-Hydroxybutanoyl-CoA + NAD+ <=> Acetoacetyl-CoA + NADH + H+ (R01975, EC 1.1.1.35). Catalysed by 3-hydroxyacyl-CoA dehydrogenase / enoyl-CoA hydratase / 3-hydroxybutyryl-CoA epimerase / enoyl-CoA isomerase: fadB.
(S)-3-Hydroxybutanoyl-CoA <=> Acetoacetyl-CoA. (S)-3-Hydroxybutanoyl-CoA + NADP+ <=> Acetoacetyl-CoA + NADPH + H+ (R01976, EC 1.1.1.157). Catalysed by 3-hydroxybutyryl-CoA dehydrogenase: KSS95_14135, paaC (KSS95_15240).
(S)-3-Hydroxybutanoyl-CoA <=> (R)-3-Hydroxybutanoyl-CoA (R03276, EC 5.1.2.3). Catalysed by 3-hydroxyacyl-CoA dehydrogenase / enoyl-CoA hydratase / 3-hydroxybutyryl-CoA epimerase / enoyl-CoA isomerase: fadB.
(R)-3-Hydroxybutanoyl-CoA <=> Poly-beta-hydroxybutyrate. n (R)-3-Hydroxybutanoyl-CoA <=> Poly-beta-hydroxybutyrate + n CoA (R04254, EC 2.3.1.304). Catalysed by poly[(R)-3-hydroxyalkanoate] polymerase subunit PhaC: phaC (KSS95_05000), phaC (KSS95_05010).
2-Hydroxyglutarate <=> 2-Hydroxyglutaryl-CoA. Acetyl-CoA + 2-Hydroxyglutarate <=> Acetate + 2-Hydroxyglutaryl-CoA (R04000, EC 2.8.3.12). Catalysed by glutaconate CoA-transferase, subunit A: KSS95_08110; glutaconate CoA-transferase, subunit B: KSS95_08115.
Succinyl-CoA <=> Succinate. Succinyl-CoA + Acetate <=> Acetyl-CoA + Succinate (R10343, EC 2.8.3.18). Catalysed by succinyl-CoA:acetate CoA-transferase: KSS95_03765.
meso-2,3-Butanediol <=> (R)-Acetoin. meso-2,3-Butanediol + NAD+ <=> (R)-Acetoin + NADH + H+ (R10505, EC 1.1.1.-). Catalysed by meso-butanediol dehydrogenase / (S,S)-butanediol dehydrogenase / diacetyl reductase: KSS95_15540.

The pathway described above: Butanoate metabolism - Pseudomonas muyukensis
KEGG pathway pmuy00650
Class: Metabolism > Carbohydrate metabolism
